Pathway: beta-Lactam resistance - Sphingobacteriaceae bacterium GW460-11-11-14-LB5
KEGG pathway sbx01501
Organism: Sphingobacteriaceae bacterium GW460-11-11-14-LB5 (Prokaryotes > Bacteria > Bacteroidota > unclassified Sphingobacteriaceae)
Genes are placed on KEGG's reference pathway by orthology. The organism may not use every step.
Class: Human Diseases > Drug resistance: antimicrobial

## Interactions and regulation (reference wiring, genes placed by orthology)
Key: -> activation, -| inhibition, => induced expression, =| repressed expression, --- binding, -+- dissociation, ..> indirect effect, -/- lost interaction, ... state change.
CA265_18800 [nagZ] -| CA265_13015 [blaI] group (CA265_13015 [blaI], CA265_17885 [blaI], CA265_23090 [blaI], CA265_01100 [blaI], CA265_14845 [blaI], CA265_10590 [blaI]) (indirect effect)
CA265_09735 [bla2] -| beta-Lactam antibiotics
beta-Lactam antibiotics -| CA265_09725 [mrcA]/CA265_18095 [mrcA]; CA265_02685 [mrdA]; CA265_01975 [ftsI]; the complex of CA265_17650 [acrB] + CA265_23015 [acrA] group (CA265_23015 [acrA], CA265_05040 [acrA], CA265_06870 [acrA], CA265_17645 [acrA], CA265_04765 [acrA], CA265_24185 [acrA]) + CA265_16385 [tolC] group (CA265_16385 [tolC], CA265_17655 [tolC], CA265_24190 [tolC], CA265_04775 [tolC], CA265_06880 [oprM], CA265_23005 [oprM], CA265_05050 [oprM])
beta-Lactam antibiotics -> CA265_17875 [blaR1] group (CA265_17875 [blaR1], CA265_01105 [blaR1], CA265_14850 [blaR1], CA265_10585 [blaR1], CA265_23085 [blaR1], CA265_13020 [blaR1], CA265_17880 [blaR1])
CA265_17875 [blaR1] group -| CA265_13015 [blaI] group

## Genes
CA265_18800: glycoside hydrolase family 3 [K01207; EC 3.2.1.52]
CA265_17875: hypothetical protein [K02172]
CA265_01105: hypothetical protein [K02172]
CA265_14850: hypothetical protein [K02172]
CA265_10585: hypothetical protein [K02172]
CA265_23085: hypothetical protein [K02172]
CA265_13020: hypothetical protein [K02172]
CA265_17880: hypothetical protein [K02172]
CA265_13015: transcriptional regulator [K02171]
CA265_17885: CopY family transcriptional repressor [K02171]
CA265_23090: transcriptional regulator [K02171]
CA265_01100: transcriptional regulator [K02171]
CA265_14845: transcriptional regulator [K02171]
CA265_10590: transcriptional regulator [K02171]
CA265_23015: efflux transporter periplasmic adaptor subunit [K03585]
CA265_05040: efflux transporter periplasmic adaptor subunit [K03585]
CA265_06870: efflux transporter periplasmic adaptor subunit [K03585]
CA265_17645: efflux transporter periplasmic adaptor subunit [K03585]
CA265_04765: efflux transporter periplasmic adaptor subunit [K03585]
CA265_24185: efflux transporter periplasmic adaptor subunit [K03585]
CA265_17650: acriflavin resistance protein [K18138]
CA265_06880: RND transporter [K18139]
CA265_23005: hypothetical protein [K18139]
CA265_05050: RND transporter [K18139]
CA265_16385: transporter [K12340]
CA265_17655: transporter [K12340]
CA265_24190: transporter [K12340]
CA265_04775: transporter [K12340]
CA265_09725: transglycosylase [K05366; EC 2.4.99.28, 3.4.16.4]
CA265_18095: peptidase [K05366; EC 2.4.99.28, 3.4.16.4]
CA265_02685: penicillin-binding protein 2 [K05515; EC 3.4.16.4]
CA265_01975: cell division protein [K03587; EC 3.4.16.4]
CA265_09735: subclass B3 metallo-beta-lactamase [K17837; EC 3.5.2.6]
